(R)-pantothenate biosynthesis in Thermanaerovibrio velox DSM 12556

Class: Cofactor biosynthesis. Proteins placed by automatic annotation (unreviewed entries).

Sub-pathway: (R)-pantoate from 3-methyl-2-oxobutanoate
Step 1 of 2: 3-methyl-2-oxobutanoate hydroxymethyltransferase (EC 2.1.2.11). Genes: panB (TheveDRAFT_1345, H0UNP9)
  (6R)-5,10-methylene-5,6,7,8-tetrahydrofolate + 3-methyl-2-oxobutanoate + H2O = 2-dehydropantoate + (6S)-5,6,7,8-tetrahydrofolate [RHEA:11824]
Step 2 of 2: 2-dehydropantoate 2-reductase (EC 1.1.1.169). Genes: TheveDRAFT_1346 (H0UNQ0)
  (R)-pantoate + NADP(+) = 2-dehydropantoate + NADPH + H(+) [RHEA:16233]

Sub-pathway: beta-alanine from L-aspartate
Step 1 of 1: aspartate 1-decarboxylase (EC 4.1.1.11). Genes: panD (TheveDRAFT_1343, H0UNP7)
  L-aspartate + H(+) = beta-alanine + CO2 [RHEA:19497]

Sub-pathway: (R)-pantothenate from (R)-pantoate and beta-alanine
Step 1 of 1: pantoate--beta-alanine ligase (AMP-forming) (EC 6.3.2.1). Genes: panC (TheveDRAFT_1344, H0UNP8)
  (R)-pantoate + beta-alanine + ATP = (R)-pantothenate + AMP + diphosphate + H(+) [RHEA:10912]
